Organism: Thiomonas bhubaneswarensis. Proteins placed by automatic annotation (unreviewed entries).

Sub-pathway: glycolate from 2-phosphoglycolate
Step 1 of 1: phosphoglycolate phosphatase (EC 3.1.3.18). Genes: Ga0061069_11112 (A0A0K6IA50)
  2-phosphoglycolate + H2O = glycolate + phosphate [RHEA:14369]

Pathway: glycolate biosynthesis (organic acid metabolism) in Thiomonas bhubaneswarensis.
